Dimethylallyl diphosphate biosynthesis in Monoglobus pectinilyticus

Class: Isoprenoid biosynthesis. Proteins placed by automatic annotation (unreviewed entries).

Sub-pathway: dimethylallyl diphosphate from (2E)-4-hydroxy-3-methylbutenyl diphosphate
Step 1 of 1: 4-hydroxy-3-methylbut-2-enyl diphosphate reductase (EC 1.17.7.4). Genes: ispH (B9O19_00267, A0A2K9NZI9)
  dimethylallyl diphosphate + 2 oxidized [2Fe-2S]-[ferredoxin] + H2O = (2E)-4-hydroxy-3-methylbut-2-enyl diphosphate + 2 reduced [2Fe-2S]-[ferredoxin] + 2 H(+) [RHEA:24825]
  isopentenyl diphosphate + 2 oxidized [2Fe-2S]-[ferredoxin] + H2O = (2E)-4-hydroxy-3-methylbut-2-enyl diphosphate + 2 reduced [2Fe-2S]-[ferredoxin] + 2 H(+) [RHEA:24488]
